# 676737504 targets

Organism: Sisymbrium irio
Source: PlantRegMap
Method: promoter scan with the factor's binding motif, no further support

Genes with the motif in their promoter (478):
676759378, 676763134, 676768312, 676748156, 676761060, 676763090, 676783790, 676772496, 676790958, 676759094, 676778646, 676743202, 676718434, 676719300, 676733424, 676778696, 676753592, 676789466, 676767922, 676758026, 676746872, 676784278, 676697788, 676751414, 676719108,
676785456, 676776540, 676701760, 676732870, 676732432, 676708694, 676730006, 676703832, 676765126, 676788490, 676756858, 676729702, 676735666, 676717184, 676739288, 676764222, 676761186, 676707280, 676719742, 676754368, 676714738, 676713924, 676779066, 676723016, 676712356,
676775776, 676717000, 676724962, 676786840, 676787478, 676758276, 676758564, 676757106, 676741806, 676726186, 676737522, 676790946, 676734140, 676756252, 676731564, 676792218, 676721646, 676700370, 676781114, 676734336, 676762114, 676742400, 676793282, 676706772, 676766084,
676695836, 676736340, 676757614, 676715032, 676701946, 676784646, 676758846, 676728706, 676793060, 676750826, 676789378, 676720996, 676770406, 676777272, 676715796, 676740220, 676743238, 676717100, 676772166, 676760944, 676785400, 676695788, 676715816, 676783344, 676720392,
676722608, 676765300, 676749758, 676765308, 676736234, 676735300, 676778708, 676734478, 676730640, 676707302, 676749340, 676741100, 676778814, 676765454, 676724536, 676751780, 676701164, 676703296, 676745490, 676707458, 676716508, 676764734, 676731010, 676741490, 676792280,
676790498, 676741710, 676735280, 676716282, 676753102, 676762948, 676763136, 676757108, 676757938, 676718518, 676784494, 676754676, 676795042, 676750322, 676743052, 676707144, 676741290, 676702770, 676751804, 676777066, 676775870, 676767418, 676718812, 676724654, 676737146,
676761342, 676717660, 676756336, 676711634, 676771968, 676773078, 676787508, 676769842, 676717210, 676724874, 676748704, 676764330, 676733466, 676718558, 676718546, 676724336, 676777196, 676749994, 676751548, 676744312, 676769284, 676794366, 676732940, 676775074, 676736308,
676754914, 676751334, 676762112, 676770136, 676782074, 676784354, 676736026, 676742626, 676739364, 676794016, 676747544, 676721990, 676781102, 676701602, 676770134, 676717682, 676764328, 676743054, 676750052, 676720240, 676757964, 676775954, 676766564, 676717828, 676762946,
676774996, 676770894, 676787122, 676736530, 676765254, 676703374, 676721356, 676705634, 676710356, 676758534, 676706586, 676728708, 676726940, 676714018, 676792220, 676736926, 676771790, 676714780, 676698718, 676782154, 676705786, 676729610, 676733152, 676742566, 676715136,
676779874, 676699428, 676701702, 676701844, 676737488, 676704086, 676730276, 676729310, 676724712, 676704484, 676772590, 676785272, 676722806, 676728670, 676778498, 676777030, 676790700, 676733602, 676699918, 676766904, 676753294, 676765624, 676731974, 676727112, 676739680,
676712972, 676751622, 676761036, 676774516, 676716344, 676780864, 676734474, 676736024, 676706738, 676767118, 676793920, 676773692, 676723356, 676704224, 676758360, 676775634, 676761508, 676751642, 676708858, 676734674, 676764564, 676773180, 676722674, 676706310, 676735664,
676695900, 676696590, 676747374, 676724856, 676763628, 676722560, 676784898, 676767610, 676735994, 676780098, 676770970, 676703378, 676770796, 676703632, 676757774, 676711150, 676699312, 676772138, 676696996, 676711622, 676718458, 676744704, 676759380, 676774294, 676755434,
676740702, 676762678, 676729158, 676700606, 676697140, 676718484, 676779056, 676755000, 676699292, 676703444, 676773380, 676763590, 676760954, 676739814, 676724420, 676785890, 676774586, 676766276, 676739234, 676784070, 676744740, 676729300, 676713882, 676769258, 676719972,
676703190, 676719594, 676794416, 676773228, 676705094, 676742154, 676728596, 676793090, 676755822, 676752628, 676712974, 676748268, 676769732, 676794666, 676779608, 676793918, 676703016, 676733020, 676759176, 676714990, 676723484, 676775460, 676727996, 676754714, 676708894,
676761440, 676707096, 676706686, 676775956, 676789782, 676775704, 676729100, 676751644, 676705430, 676784106, 676704132, 676698358, 676779630, 676779982, 676764062, 676750222, 676784272, 676705524, 676704226, 676774012, 676721722, 676753422, 676715038, 676717460, 676760316,
676773178, 676754652, 676701618, 676709028, 676697266, 676730592, 676793286, 676751324, 676779218, 676783880, 676777732, 676792166, 676772842, 676712370, 676699854, 676735384, 676761688, 676705210, 676784750, 676698138, 676722710, 676723110, 676790952, 676781242, 676757278,
676724418, 676761796, 676745328, 676701746, 676706908, 676794318, 676780628, 676771212, 676759692, 676742724, 676709624, 676722932, 676783792, 676711070, 676707464, 676784550, 676781298, 676729744, 676720866, 676744866, 676744288, 676772440, 676732894, 676788814, 676725336,
676791708, 676777062, 676707924, 676723524, 676757968, 676780090, 676751970, 676726942, 676744770, 676747032, 676724854, 676785490, 676771866, 676756824, 676780114, 676781946, 676788646, 676794710, 676698484, 676695402, 676717658, 676786776, 676746722, 676771240, 676771200,
676773376, 676787124, 676718056, 676779822, 676761748, 676769256, 676715632, 676756372, 676775092, 676769916, 676709972, 676746096, 676773754, 676769620, 676787704, 676752166, 676720014, 676697924, 676698306, 676764694, 676753918, 676696620, 676747050, 676775920, 676744528,
676791710, 676757374, 676792708
